EMBL GEMs Bizionia argentinensis JUB59: Nitrogen metabolism
Organism: Bizionia argentinensis JUB59
5 reactions and 3 genes.
The model file names no subsystems; reactions are grouped by the subsystem or pathway that their identifiers have in BiGG, VMH, KEGG or MetaCyc, so a group may be only a fragment of its pathway.

1. Allantoinase (ALLTN), EC 3.5.2.5
   Allantoin + H2O -> Allantoate + H+  (cytosol)
   Genes: WP_008639556.1

2. GLYCL 2 (GLYCL_2), EC 2.1.2.10
   CO2 + 5,10-Methylenetetrahydrofolate + NADH + Ammonium -> Glycine + NAD+ + 5,6,7,8-Tetrahydrofolate  (cytosol)
   Genes: WP_008639919.1

3. Nitric Oxide reductase (cytochrome b) periplasmic (NORZpp)
   Menaquinol 8 [cytosol] + 2 Nitric oxide [periplasm] -> Menaquinone 8 [cytosol] + H2O [periplasm] + Nitrous oxide [periplasm]
   Genes: WP_008634369.1

4. Nitrite Reductase (Ubiquinole-8, periplasm) (NTRIR3pp)
   3 Ubiquinol-8 [cytosol] + 2 H+ [periplasm] + Nitrite [periplasm] -> 3 Ubiquinone-8 [cytosol] + 2 H2O [periplasm] + Ammonium [periplasm]

5. Ureidoglycolate hydrolase (UGLYCH), EC 3.5.3.19
   2 H+ + H2O + (-)-Ureidoglycolate -> CO2 + Glyoxylate + 2 Ammonium  (cytosol)